OGLUM03G01750 targets (part 5 of 7)
Oryza glumaepatula, PlantRegMap

Method: promoter scan with the factor's binding motif, no further support

Genes with the motif in their promoter, continued:
OGLUM05G25410, OGLUM05G25430, OGLUM05G25460, OGLUM05G25510, OGLUM05G25550, OGLUM05G25630, OGLUM05G25740, OGLUM05G25750, OGLUM05G25760, OGLUM05G25790, OGLUM05G25810, OGLUM05G25830, OGLUM05G25840, OGLUM05G25900, OGLUM05G25910, OGLUM05G25930, OGLUM05G25940, OGLUM05G25960, OGLUM05G26000, OGLUM05G26010, OGLUM05G26040, OGLUM05G26050, OGLUM05G26090, OGLUM05G26230, OGLUM05G26240,
OGLUM05G26250, OGLUM05G26290, OGLUM05G26300, OGLUM05G26310, OGLUM05G26320, OGLUM05G26390, OGLUM05G26440, OGLUM05G26490, OGLUM05G26500, OGLUM05G26510, OGLUM05G26520, OGLUM05G26530, OGLUM05G26540, OGLUM05G26560, OGLUM05G26610, OGLUM05G26630, OGLUM05G26670, OGLUM05G26700, OGLUM05G26710, OGLUM05G26730, OGLUM05G26740, OGLUM05G26770, OGLUM05G26780, OGLUM05G26820, OGLUM05G26840,
OGLUM05G26920, OGLUM05G26960, OGLUM05G26970, OGLUM05G26990, OGLUM05G27020, OGLUM05G27070, OGLUM05G27090, OGLUM05G27100, OGLUM05G27120, OGLUM05G27140, OGLUM05G27180, OGLUM05G27200, OGLUM05G27210, OGLUM05G27220, OGLUM05G27230, OGLUM05G27280, OGLUM05G27290, OGLUM05G27330, OGLUM05G27370, OGLUM05G27390, OGLUM05G27430, OGLUM05G27450, OGLUM05G27480, OGLUM05G27500, OGLUM05G27510,
OGLUM05G27530, OGLUM05G27550, OGLUM05G27560, OGLUM05G27680, OGLUM05G27700, OGLUM05G27760, OGLUM05G27780, OGLUM05G27810, OGLUM05G27820, OGLUM05G27830, OGLUM05G27840, OGLUM05G27850, OGLUM05G27870, OGLUM05G27880, OGLUM05G27920, OGLUM05G27930, OGLUM05G27950, OGLUM05G27960, OGLUM05G27970, OGLUM05G27980, OGLUM05G27990, OGLUM05G28010, OGLUM05G28030, OGLUM05G28040, OGLUM05G28050,
OGLUM05G28060, OGLUM05G28100, OGLUM05G28120, OGLUM05G28180, OGLUM05G28200, OGLUM05G28270, OGLUM05G28310, OGLUM05G28340, OGLUM05G28390, OGLUM05G28410, OGLUM05G28420, OGLUM05G28440, OGLUM05G28450, OGLUM05G28460, OGLUM05G28520, OGLUM05G28580, OGLUM05G28590, OGLUM05G28620, OGLUM05G28650, OGLUM05G28750, OGLUM05G28800, OGLUM05G28810, OGLUM05G28840, OGLUM05G28850, OGLUM05G28960,
OGLUM05G28980, OGLUM05G28990, OGLUM05G29030, OGLUM05G29050, OGLUM05G29060, OGLUM05G29070, OGLUM05G29080, OGLUM05G29090, OGLUM05G29100, OGLUM05G29110, OGLUM05G29120, OGLUM05G29130, OGLUM05G29180, OGLUM05G29190, OGLUM05G29210, OGLUM05G29220, OGLUM05G29230, OGLUM05G29260, OGLUM05G29270, OGLUM05G29330, OGLUM05G29340, OGLUM05G29360, OGLUM05G29370, OGLUM05G29400, OGLUM05G29410,
OGLUM05G29440, OGLUM05G29450, OGLUM05G29480, OGLUM05G29550, OGLUM05G29560, OGLUM05G29570, OGLUM05G29580, OGLUM05G29590, OGLUM05G29620, OGLUM05G29650, OGLUM05G29660, OGLUM05G29670, OGLUM05G29680, OGLUM05G29710, OGLUM05G29730, OGLUM06G00020, OGLUM06G00040, OGLUM06G00050, OGLUM06G00080, OGLUM06G00110, OGLUM06G00120, OGLUM06G00150, OGLUM06G00180, OGLUM06G00280, OGLUM06G00290,
OGLUM06G00300, OGLUM06G00320, OGLUM06G00330, OGLUM06G00350, OGLUM06G00360, OGLUM06G00380, OGLUM06G00390, OGLUM06G00400, OGLUM06G00420, OGLUM06G00460, OGLUM06G00480, OGLUM06G00490, OGLUM06G00520, OGLUM06G00540, OGLUM06G00560, OGLUM06G00570, OGLUM06G00600, OGLUM06G00640, OGLUM06G00650, OGLUM06G00700, OGLUM06G00760, OGLUM06G00830, OGLUM06G00850, OGLUM06G00860, OGLUM06G00890,
OGLUM06G00960, OGLUM06G00970, OGLUM06G00980, OGLUM06G01040, OGLUM06G01070, OGLUM06G01140, OGLUM06G01150, OGLUM06G01390, OGLUM06G01440, OGLUM06G01460, OGLUM06G01490, OGLUM06G01500, OGLUM06G01520, OGLUM06G01550, OGLUM06G01560, OGLUM06G01570, OGLUM06G01580, OGLUM06G01590, OGLUM06G01600, OGLUM06G01620, OGLUM06G01630, OGLUM06G01640, OGLUM06G01660, OGLUM06G01760, OGLUM06G01780,
OGLUM06G01800, OGLUM06G01810, OGLUM06G01860, OGLUM06G01910, OGLUM06G01920, OGLUM06G01950, OGLUM06G01970, OGLUM06G01980, OGLUM06G01990, OGLUM06G02020, OGLUM06G02050, OGLUM06G02100, OGLUM06G02110, OGLUM06G02130, OGLUM06G02150, OGLUM06G02160, OGLUM06G02190, OGLUM06G02200, OGLUM06G02210, OGLUM06G02280, OGLUM06G02330, OGLUM06G02360, OGLUM06G02400, OGLUM06G02410, OGLUM06G02420,
OGLUM06G02440, OGLUM06G02460, OGLUM06G02470, OGLUM06G02490, OGLUM06G02500, OGLUM06G02520, OGLUM06G02530, OGLUM06G02600, OGLUM06G02620, OGLUM06G02650, OGLUM06G02680, OGLUM06G02700, OGLUM06G02740, OGLUM06G02760, OGLUM06G02770, OGLUM06G02790, OGLUM06G02800, OGLUM06G02820, OGLUM06G02840, OGLUM06G02850, OGLUM06G02880, OGLUM06G02890, OGLUM06G02900, OGLUM06G02970, OGLUM06G03030,
OGLUM06G03050, OGLUM06G03060, OGLUM06G03080, OGLUM06G03140, OGLUM06G03150, OGLUM06G03190, OGLUM06G03210, OGLUM06G03250, OGLUM06G03260, OGLUM06G03270, OGLUM06G03300, OGLUM06G03320, OGLUM06G03410, OGLUM06G03450, OGLUM06G03470, OGLUM06G03490, OGLUM06G03520, OGLUM06G03530, OGLUM06G03540, OGLUM06G03570, OGLUM06G03640, OGLUM06G03660, OGLUM06G03690, OGLUM06G03710, OGLUM06G03750,
OGLUM06G03810, OGLUM06G03840, OGLUM06G03900, OGLUM06G03910, OGLUM06G03940, OGLUM06G04020, OGLUM06G04090, OGLUM06G04110, OGLUM06G04130, OGLUM06G04230, OGLUM06G04260, OGLUM06G04290, OGLUM06G04300, OGLUM06G04330, OGLUM06G04380, OGLUM06G04400, OGLUM06G04430, OGLUM06G04460, OGLUM06G04560, OGLUM06G04590, OGLUM06G04620, OGLUM06G04640, OGLUM06G04660, OGLUM06G04670, OGLUM06G04680,
OGLUM06G04700, OGLUM06G04750, OGLUM06G04800, OGLUM06G04820, OGLUM06G04830, OGLUM06G04870, OGLUM06G04930, OGLUM06G04970, OGLUM06G05020, OGLUM06G05120, OGLUM06G05130, OGLUM06G05140, OGLUM06G05180, OGLUM06G05230, OGLUM06G05320, OGLUM06G05350, OGLUM06G05380, OGLUM06G05390, OGLUM06G05410, OGLUM06G05430, OGLUM06G05440, OGLUM06G05460, OGLUM06G05480, OGLUM06G05490, OGLUM06G05540,
OGLUM06G05570, OGLUM06G05580, OGLUM06G05590, OGLUM06G05600, OGLUM06G05630, OGLUM06G05640, OGLUM06G05650, OGLUM06G05660, OGLUM06G05680, OGLUM06G05710, OGLUM06G05740, OGLUM06G05750, OGLUM06G05760, OGLUM06G05780, OGLUM06G05800, OGLUM06G05820, OGLUM06G05860, OGLUM06G05870, OGLUM06G05880, OGLUM06G05930, OGLUM06G06000, OGLUM06G06080, OGLUM06G06090, OGLUM06G06140, OGLUM06G06150,
OGLUM06G06160, OGLUM06G06170, OGLUM06G06180, OGLUM06G06200, OGLUM06G06210, OGLUM06G06220, OGLUM06G06230, OGLUM06G06240, OGLUM06G06250, OGLUM06G06280, OGLUM06G06300, OGLUM06G06320, OGLUM06G06330, OGLUM06G06360, OGLUM06G06380, OGLUM06G06440, OGLUM06G06450, OGLUM06G06490, OGLUM06G06510, OGLUM06G06550, OGLUM06G06560, OGLUM06G06620, OGLUM06G06710, OGLUM06G06720, OGLUM06G06730,
OGLUM06G06780, OGLUM06G06820, OGLUM06G06840, OGLUM06G06930, OGLUM06G06950, OGLUM06G06960, OGLUM06G06980, OGLUM06G07020, OGLUM06G07040, OGLUM06G07080, OGLUM06G07090, OGLUM06G07110, OGLUM06G07120, OGLUM06G07170, OGLUM06G07200, OGLUM06G07270, OGLUM06G07310, OGLUM06G07340, OGLUM06G07370, OGLUM06G07400, OGLUM06G07450, OGLUM06G07530, OGLUM06G07580, OGLUM06G07590, OGLUM06G07610,
OGLUM06G07670, OGLUM06G07680, OGLUM06G07730, OGLUM06G07790, OGLUM06G07820, OGLUM06G07870, OGLUM06G07940, OGLUM06G07970, OGLUM06G08000, OGLUM06G08010, OGLUM06G08020, OGLUM06G08080, OGLUM06G08100, OGLUM06G08130, OGLUM06G08160, OGLUM06G08240, OGLUM06G08260, OGLUM06G08360, OGLUM06G08370, OGLUM06G08380, OGLUM06G08400, OGLUM06G08450, OGLUM06G08460, OGLUM06G08490, OGLUM06G08570,
OGLUM06G08610, OGLUM06G08670, OGLUM06G08690, OGLUM06G08770, OGLUM06G08870, OGLUM06G08880, OGLUM06G08920, OGLUM06G08950, OGLUM06G08960, OGLUM06G08970, OGLUM06G09040, OGLUM06G09060, OGLUM06G09090, OGLUM06G09120, OGLUM06G09150, OGLUM06G09160, OGLUM06G09170, OGLUM06G09300, OGLUM06G09330, OGLUM06G09420, OGLUM06G09480, OGLUM06G09530, OGLUM06G09560, OGLUM06G09610, OGLUM06G09630,
OGLUM06G09640, OGLUM06G09670, OGLUM06G09690, OGLUM06G09780, OGLUM06G09840, OGLUM06G09850, OGLUM06G09990, OGLUM06G10010, OGLUM06G10030, OGLUM06G10060, OGLUM06G10070, OGLUM06G10220, OGLUM06G10230, OGLUM06G10270, OGLUM06G10290, OGLUM06G10300, OGLUM06G10350, OGLUM06G10390, OGLUM06G10400, OGLUM06G10520, OGLUM06G10550, OGLUM06G10560, OGLUM06G10600, OGLUM06G10610, OGLUM06G10680,
OGLUM06G10740, OGLUM06G10760, OGLUM06G10810, OGLUM06G10830, OGLUM06G10840, OGLUM06G10890, OGLUM06G10910, OGLUM06G10930, OGLUM06G10970, OGLUM06G10990, OGLUM06G11040, OGLUM06G11070, OGLUM06G11110, OGLUM06G11200, OGLUM06G11220, OGLUM06G11260, OGLUM06G11290, OGLUM06G11330, OGLUM06G11370, OGLUM06G11400, OGLUM06G11410, OGLUM06G11420, OGLUM06G11430, OGLUM06G11440, OGLUM06G11470,
OGLUM06G11490, OGLUM06G11570, OGLUM06G11590, OGLUM06G11610, OGLUM06G11690, OGLUM06G11760, OGLUM06G11770, OGLUM06G11820, OGLUM06G11830, OGLUM06G11850, OGLUM06G11890, OGLUM06G11920, OGLUM06G12010, OGLUM06G12040, OGLUM06G12050, OGLUM06G12090, OGLUM06G12130, OGLUM06G12150, OGLUM06G12170, OGLUM06G12200, OGLUM06G12250, OGLUM06G12290, OGLUM06G12320, OGLUM06G12360, OGLUM06G12410,
OGLUM06G12490, OGLUM06G12560, OGLUM06G12600, OGLUM06G12620, OGLUM06G12640, OGLUM06G12650, OGLUM06G12680, OGLUM06G12780, OGLUM06G12800, OGLUM06G12810, OGLUM06G12820, OGLUM06G12830, OGLUM06G12840, OGLUM06G12870, OGLUM06G12880, OGLUM06G12910, OGLUM06G12940, OGLUM06G12960, OGLUM06G12970, OGLUM06G13000, OGLUM06G13080, OGLUM06G13090, OGLUM06G13100, OGLUM06G13150, OGLUM06G13170,
OGLUM06G13180, OGLUM06G13190, OGLUM06G13200, OGLUM06G13240, OGLUM06G13280, OGLUM06G13300, OGLUM06G13330, OGLUM06G13440, OGLUM06G13480, OGLUM06G13490, OGLUM06G13540, OGLUM06G13550, OGLUM06G13570, OGLUM06G13590, OGLUM06G13600, OGLUM06G13680, OGLUM06G13690, OGLUM06G13710, OGLUM06G13730, OGLUM06G13770, OGLUM06G13780, OGLUM06G13790, OGLUM06G13820, OGLUM06G13880, OGLUM06G13910,
OGLUM06G13930, OGLUM06G13980, OGLUM06G14010, OGLUM06G14040, OGLUM06G14090, OGLUM06G14150, OGLUM06G14160, OGLUM06G14190, OGLUM06G14260, OGLUM06G14270, OGLUM06G14290, OGLUM06G14330, OGLUM06G14390, OGLUM06G14400, OGLUM06G14440, OGLUM06G14460, OGLUM06G14520, OGLUM06G14550, OGLUM06G14570, OGLUM06G14590, OGLUM06G14600, OGLUM06G14620, OGLUM06G14630, OGLUM06G14680, OGLUM06G14750,
OGLUM06G14770, OGLUM06G14810, OGLUM06G14820, OGLUM06G14840, OGLUM06G14870, OGLUM06G14880, OGLUM06G14900, OGLUM06G14940, OGLUM06G14990, OGLUM06G15000, OGLUM06G15020, OGLUM06G15040, OGLUM06G15050, OGLUM06G15080, OGLUM06G15240, OGLUM06G15290, OGLUM06G15300, OGLUM06G15330, OGLUM06G15340, OGLUM06G15370, OGLUM06G15470, OGLUM06G15480, OGLUM06G15550, OGLUM06G15560, OGLUM06G15570,
OGLUM06G15650, OGLUM06G15660, OGLUM06G15670, OGLUM06G15720, OGLUM06G15760, OGLUM06G15780, OGLUM06G15790, OGLUM06G15840, OGLUM06G15980, OGLUM06G16020, OGLUM06G16030, OGLUM06G16100, OGLUM06G16150, OGLUM06G16160, OGLUM06G16170, OGLUM06G16190, OGLUM06G16250, OGLUM06G16300, OGLUM06G16320, OGLUM06G16360, OGLUM06G16400, OGLUM06G16440, OGLUM06G16480, OGLUM06G16500, OGLUM06G16550,
OGLUM06G16600, OGLUM06G16640, OGLUM06G16650, OGLUM06G16680, OGLUM06G16740, OGLUM06G16780, OGLUM06G16830, OGLUM06G16930, OGLUM06G16990, OGLUM06G17010, OGLUM06G17040, OGLUM06G17050, OGLUM06G17120, OGLUM06G17190, OGLUM06G17220, OGLUM06G17430, OGLUM06G17440, OGLUM06G17490, OGLUM06G17510, OGLUM06G17550, OGLUM06G17770, OGLUM06G17780, OGLUM06G17830, OGLUM06G17870, OGLUM06G17880,
OGLUM06G17890, OGLUM06G17900, OGLUM06G17930, OGLUM06G17940, OGLUM06G17950, OGLUM06G18050, OGLUM06G18110, OGLUM06G18140, OGLUM06G18150, OGLUM06G18190, OGLUM06G18220, OGLUM06G18240, OGLUM06G18250, OGLUM06G18260, OGLUM06G18280, OGLUM06G18290, OGLUM06G18300, OGLUM06G18350, OGLUM06G18380, OGLUM06G18420, OGLUM06G18430, OGLUM06G18480, OGLUM06G18500, OGLUM06G18560, OGLUM06G18610,
OGLUM06G18640, OGLUM06G18660, OGLUM06G18750, OGLUM06G18770, OGLUM06G18780, OGLUM06G18800, OGLUM06G18890, OGLUM06G18910, OGLUM06G18920, OGLUM06G18940, OGLUM06G18970, OGLUM06G19060, OGLUM06G19080, OGLUM06G19110, OGLUM06G19130, OGLUM06G19220, OGLUM06G19230, OGLUM06G19290, OGLUM06G19340, OGLUM06G19360, OGLUM06G19390, OGLUM06G19400, OGLUM06G19480, OGLUM06G19550, OGLUM06G19570,
OGLUM06G19580, OGLUM06G19620, OGLUM06G19630, OGLUM06G19680, OGLUM06G19690, OGLUM06G19700, OGLUM06G19710, OGLUM06G19780, OGLUM06G19810, OGLUM06G19880, OGLUM06G19920, OGLUM06G19930, OGLUM06G19940, OGLUM06G19950, OGLUM06G19970, OGLUM06G19980, OGLUM06G20000, OGLUM06G20060, OGLUM06G20070, OGLUM06G20130, OGLUM06G20150, OGLUM06G20170, OGLUM06G20190, OGLUM06G20210, OGLUM06G20250,
OGLUM06G20260, OGLUM06G20300, OGLUM06G20330, OGLUM06G20350, OGLUM06G20380, OGLUM06G20390, OGLUM06G20400, OGLUM06G20420, OGLUM06G20450, OGLUM06G20460, OGLUM06G20480, OGLUM06G20490, OGLUM06G20570, OGLUM06G20630, OGLUM06G20680, OGLUM06G20710, OGLUM06G20770, OGLUM06G20780, OGLUM06G20810, OGLUM06G20830, OGLUM06G20860, OGLUM06G20910, OGLUM06G20920, OGLUM06G20970, OGLUM06G20990,
OGLUM06G21000, OGLUM06G21010, OGLUM06G21020, OGLUM06G21050, OGLUM06G21060, OGLUM06G21080, OGLUM06G21090, OGLUM06G21110, OGLUM06G21160, OGLUM06G21170, OGLUM06G21200, OGLUM06G21250, OGLUM06G21260, OGLUM06G21270, OGLUM06G21310, OGLUM06G21330, OGLUM06G21350, OGLUM06G21470, OGLUM06G21480, OGLUM06G21490, OGLUM06G21520, OGLUM06G21540, OGLUM06G21580, OGLUM06G21600, OGLUM06G21610,
OGLUM06G21640, OGLUM06G21660, OGLUM06G21670, OGLUM06G21680, OGLUM06G21690, OGLUM06G21700, OGLUM06G21720, OGLUM06G21740, OGLUM06G21750, OGLUM06G21780, OGLUM06G21840, OGLUM06G21850, OGLUM06G21860, OGLUM06G21900, OGLUM06G21910, OGLUM06G21970, OGLUM06G21980, OGLUM06G22000, OGLUM06G22020, OGLUM06G22060, OGLUM06G22070, OGLUM06G22090, OGLUM06G22120, OGLUM06G22130, OGLUM06G22160,
OGLUM06G22200, OGLUM06G22220, OGLUM06G22250, OGLUM06G22290, OGLUM06G22310, OGLUM06G22470, OGLUM06G22480, OGLUM06G22490, OGLUM06G22560, OGLUM06G22590, OGLUM06G22610, OGLUM06G22640, OGLUM06G22680, OGLUM06G22720, OGLUM06G22730, OGLUM06G22740, OGLUM06G22750, OGLUM06G22760, OGLUM06G22770, OGLUM06G22780, OGLUM06G22810, OGLUM06G22840, OGLUM06G22910, OGLUM06G22940, OGLUM06G22950,
OGLUM06G23040, OGLUM06G23080, OGLUM06G23100, OGLUM06G23150, OGLUM06G23160, OGLUM06G23170, OGLUM06G23210, OGLUM06G23240, OGLUM06G23250, OGLUM06G23280, OGLUM06G23290, OGLUM06G23330, OGLUM06G23350, OGLUM06G23360, OGLUM06G23400, OGLUM06G23430, OGLUM06G23460, OGLUM06G23580, OGLUM06G23630, OGLUM06G23650, OGLUM06G23680, OGLUM06G23730, OGLUM06G23740, OGLUM06G23780, OGLUM06G23790,
OGLUM06G23800, OGLUM06G23820, OGLUM06G23840, OGLUM06G23870, OGLUM06G23980, OGLUM06G23990, OGLUM06G24020, OGLUM06G24040, OGLUM06G24130, OGLUM06G24140, OGLUM06G24150, OGLUM06G24180, OGLUM06G24200, OGLUM06G24240, OGLUM06G24250, OGLUM06G24260, OGLUM06G24270, OGLUM06G24280, OGLUM06G24340, OGLUM06G24380, OGLUM06G24440, OGLUM06G24460, OGLUM06G24470, OGLUM06G24520, OGLUM06G24560,
OGLUM06G24570, OGLUM06G24610, OGLUM06G24690, OGLUM06G24700, OGLUM06G24710, OGLUM06G24740, OGLUM06G24760, OGLUM06G24770, OGLUM06G24780, OGLUM06G24810, OGLUM06G24830, OGLUM06G24850, OGLUM06G24860, OGLUM06G24890, OGLUM06G24910, OGLUM06G24920, OGLUM06G24980, OGLUM06G24990, OGLUM06G25000, OGLUM06G25010, OGLUM06G25040, OGLUM06G25050, OGLUM06G25060, OGLUM06G25070, OGLUM06G25090,
OGLUM06G25140, OGLUM06G25160, OGLUM06G25170, OGLUM06G25190, OGLUM06G25220, OGLUM06G25240, OGLUM06G25250, OGLUM06G25280, OGLUM06G25290, OGLUM06G25310, OGLUM06G25340, OGLUM06G25360, OGLUM06G25390, OGLUM06G25400, OGLUM06G25440, OGLUM06G25460, OGLUM06G25470, OGLUM06G25510, OGLUM06G25530, OGLUM06G25540, OGLUM06G25560, OGLUM06G25570, OGLUM06G25580, OGLUM06G25650, OGLUM06G25660,
OGLUM06G25670, OGLUM06G25710, OGLUM06G25720, OGLUM06G25730, OGLUM06G25740, OGLUM06G25830, OGLUM06G25850, OGLUM06G25880, OGLUM06G25910, OGLUM06G25930, OGLUM06G25940, OGLUM06G25950, OGLUM06G25980, OGLUM06G25990, OGLUM06G26000, OGLUM06G26020, OGLUM06G26040, OGLUM06G26070, OGLUM06G26110, OGLUM06G26120, OGLUM06G26150, OGLUM06G26160, OGLUM06G26190, OGLUM06G26200, OGLUM06G26290,
OGLUM06G26370, OGLUM06G26450, OGLUM06G26460, OGLUM06G26490, OGLUM06G26500, OGLUM06G26530, OGLUM06G26540, OGLUM06G26550, OGLUM06G26610, OGLUM06G26640, OGLUM06G26690, OGLUM06G26720, OGLUM06G26730, OGLUM06G26740, OGLUM06G26760, OGLUM06G26840, OGLUM06G26850, OGLUM06G26890, OGLUM06G26910, OGLUM06G26930, OGLUM06G26960, OGLUM06G26970, OGLUM06G26990, OGLUM06G27050, OGLUM06G27080,
OGLUM06G27090, OGLUM06G27140, OGLUM06G27150, OGLUM06G27230, OGLUM06G27250, OGLUM06G27280, OGLUM06G27320, OGLUM06G27330, OGLUM06G27350, OGLUM06G27380, OGLUM06G27400, OGLUM06G27410, OGLUM06G27470, OGLUM06G27480, OGLUM06G27490, OGLUM06G27510, OGLUM06G27550, OGLUM06G27620, OGLUM06G27630, OGLUM06G27670, OGLUM06G27710, OGLUM06G27720, OGLUM06G27740, OGLUM06G27760, OGLUM06G27820,
OGLUM06G27830, OGLUM06G27850, OGLUM06G27890, OGLUM06G27900, OGLUM06G27930, OGLUM06G27950, OGLUM06G27960, OGLUM06G28010, OGLUM06G28040, OGLUM06G28100, OGLUM06G28110, OGLUM06G28120, OGLUM06G28140, OGLUM06G28190, OGLUM06G28220, OGLUM06G28250, OGLUM06G28280, OGLUM06G28290, OGLUM06G28380, OGLUM06G28490, OGLUM06G28500, OGLUM06G28510, OGLUM06G28560, OGLUM06G28600, OGLUM06G28610,
OGLUM06G28620, OGLUM06G28630, OGLUM06G28650, OGLUM06G28660, OGLUM06G28670, OGLUM06G28690, OGLUM06G28700, OGLUM06G28740, OGLUM06G28750, OGLUM06G28760, OGLUM06G28790, OGLUM06G28810, OGLUM06G28830, OGLUM06G28840, OGLUM06G28860, OGLUM06G28900, OGLUM06G28910, OGLUM06G28920, OGLUM06G28930, OGLUM06G28950, OGLUM06G29000, OGLUM06G29010, OGLUM06G29060, OGLUM06G29070, OGLUM06G29090,
OGLUM06G29100, OGLUM06G29110, OGLUM06G29130, OGLUM06G29160, OGLUM06G29180, OGLUM06G29220, OGLUM06G29240, OGLUM06G29250, OGLUM06G29270, OGLUM06G29350, OGLUM06G29370, OGLUM06G29390, OGLUM06G29400, OGLUM06G29410, OGLUM06G29440, OGLUM06G29450, OGLUM06G29470, OGLUM06G29530, OGLUM06G29600, OGLUM06G29610, OGLUM06G29630, OGLUM06G29670, OGLUM06G29680, OGLUM06G29690, OGLUM06G29720,
OGLUM06G29780, OGLUM06G29800, OGLUM07G00040, OGLUM07G00050, OGLUM07G00070, OGLUM07G00080, OGLUM07G00130, OGLUM07G00140, OGLUM07G00150, OGLUM07G00190, OGLUM07G00210, OGLUM07G00220, OGLUM07G00230, OGLUM07G00380, OGLUM07G00390, OGLUM07G00410, OGLUM07G00420, OGLUM07G00430, OGLUM07G00440, OGLUM07G00460, OGLUM07G00470, OGLUM07G00550, OGLUM07G00580, OGLUM07G00590, OGLUM07G00610,
OGLUM07G00630, OGLUM07G00650, OGLUM07G00660, OGLUM07G00670, OGLUM07G00700, OGLUM07G00750, OGLUM07G00780, OGLUM07G00810, OGLUM07G00850, OGLUM07G00870, OGLUM07G00900, OGLUM07G00910, OGLUM07G00920, OGLUM07G00930, OGLUM07G00940, OGLUM07G00960, OGLUM07G00980, OGLUM07G01000, OGLUM07G01080, OGLUM07G01150, OGLUM07G01170, OGLUM07G01210, OGLUM07G01290, OGLUM07G01350, OGLUM07G01360,
OGLUM07G01370, OGLUM07G01450, OGLUM07G01480, OGLUM07G01520, OGLUM07G01530, OGLUM07G01540, OGLUM07G01600, OGLUM07G01610, OGLUM07G01670, OGLUM07G01750, OGLUM07G01770, OGLUM07G01780, OGLUM07G01790, OGLUM07G01850, OGLUM07G01900, OGLUM07G01910, OGLUM07G01960, OGLUM07G02000, OGLUM07G02050, OGLUM07G02080, OGLUM07G02090, OGLUM07G02110, OGLUM07G02150, OGLUM07G02270, OGLUM07G02280,
OGLUM07G02290, OGLUM07G02300, OGLUM07G02330, OGLUM07G02380, OGLUM07G02430, OGLUM07G02470, OGLUM07G02520, OGLUM07G02540, OGLUM07G02550, OGLUM07G02560, OGLUM07G02620, OGLUM07G02640, OGLUM07G02650, OGLUM07G02660, OGLUM07G02670, OGLUM07G02710, OGLUM07G02730, OGLUM07G02760, OGLUM07G02790, OGLUM07G02880, OGLUM07G02890, OGLUM07G02900, OGLUM07G02930, OGLUM07G02940, OGLUM07G02950,
OGLUM07G02970, OGLUM07G02980, OGLUM07G03000, OGLUM07G03060, OGLUM07G03070, OGLUM07G03120, OGLUM07G03130, OGLUM07G03140, OGLUM07G03150, OGLUM07G03170, OGLUM07G03190, OGLUM07G03230, OGLUM07G03260, OGLUM07G03300, OGLUM07G03320, OGLUM07G03340, OGLUM07G03350, OGLUM07G03360, OGLUM07G03370, OGLUM07G03400, OGLUM07G03430, OGLUM07G03440, OGLUM07G03470, OGLUM07G03500, OGLUM07G03520,
OGLUM07G03550, OGLUM07G03560, OGLUM07G03570, OGLUM07G03630, OGLUM07G03710, OGLUM07G03720, OGLUM07G03730, OGLUM07G03930, OGLUM07G03950, OGLUM07G03970, OGLUM07G04000, OGLUM07G04010, OGLUM07G04020, OGLUM07G04050, OGLUM07G04060, OGLUM07G04100, OGLUM07G04120, OGLUM07G04150, OGLUM07G04170, OGLUM07G04190, OGLUM07G04210, OGLUM07G04220, OGLUM07G04230, OGLUM07G04240, OGLUM07G04250,
OGLUM07G04270, OGLUM07G04290, OGLUM07G04300, OGLUM07G04340, OGLUM07G04350, OGLUM07G04360, OGLUM07G04370, OGLUM07G04390, OGLUM07G04410, OGLUM07G04440, OGLUM07G04450, OGLUM07G04460, OGLUM07G04470, OGLUM07G04480, OGLUM07G04510, OGLUM07G04520, OGLUM07G04550, OGLUM07G04580, OGLUM07G04590, OGLUM07G04640, OGLUM07G04690, OGLUM07G04710, OGLUM07G04720, OGLUM07G04750, OGLUM07G04760,
OGLUM07G04780, OGLUM07G04790, OGLUM07G04810, OGLUM07G04870, OGLUM07G04880, OGLUM07G04890, OGLUM07G04920, OGLUM07G04960, OGLUM07G04970, OGLUM07G05000, OGLUM07G05020, OGLUM07G05090, OGLUM07G05110, OGLUM07G05120, OGLUM07G05150, OGLUM07G05170, OGLUM07G05180, OGLUM07G05270, OGLUM07G05280, OGLUM07G05290, OGLUM07G05320, OGLUM07G05340, OGLUM07G05470, OGLUM07G05480, OGLUM07G05520,
OGLUM07G05560, OGLUM07G05620, OGLUM07G05700, OGLUM07G05710, OGLUM07G05730, OGLUM07G05760, OGLUM07G05770, OGLUM07G05800, OGLUM07G05810, OGLUM07G05820, OGLUM07G05900, OGLUM07G05950, OGLUM07G05990, OGLUM07G06000, OGLUM07G06010, OGLUM07G06070, OGLUM07G06100, OGLUM07G06130, OGLUM07G06150, OGLUM07G06180, OGLUM07G06190, OGLUM07G06200, OGLUM07G06230, OGLUM07G06240, OGLUM07G06250,
OGLUM07G06330, OGLUM07G06410, OGLUM07G06430, OGLUM07G06450, OGLUM07G06460, OGLUM07G06480, OGLUM07G06490, OGLUM07G06520, OGLUM07G06540, OGLUM07G06560, OGLUM07G06580, OGLUM07G06630, OGLUM07G06670, OGLUM07G06700, OGLUM07G06710, OGLUM07G06720, OGLUM07G06730, OGLUM07G06770, OGLUM07G06780, OGLUM07G06810, OGLUM07G06820, OGLUM07G06840, OGLUM07G06860, OGLUM07G06870, OGLUM07G06920,
OGLUM07G06930, OGLUM07G07070, OGLUM07G07130, OGLUM07G07140, OGLUM07G07170, OGLUM07G07230, OGLUM07G07250, OGLUM07G07260, OGLUM07G07300, OGLUM07G07310, OGLUM07G07360, OGLUM07G07370, OGLUM07G07410, OGLUM07G07480, OGLUM07G07510, OGLUM07G07530, OGLUM07G07610, OGLUM07G07620, OGLUM07G07750, OGLUM07G07790, OGLUM07G07810, OGLUM07G07820, OGLUM07G07920, OGLUM07G07970, OGLUM07G07990,
OGLUM07G08000, OGLUM07G08020, OGLUM07G08060, OGLUM07G08090, OGLUM07G08110, OGLUM07G08140, OGLUM07G08160, OGLUM07G08180, OGLUM07G08220, OGLUM07G08250, OGLUM07G08330, OGLUM07G08340, OGLUM07G08360, OGLUM07G08390, OGLUM07G08400, OGLUM07G08420, OGLUM07G08430, OGLUM07G08440, OGLUM07G08500, OGLUM07G08510, OGLUM07G08560, OGLUM07G08630, OGLUM07G08700, OGLUM07G08720, OGLUM07G08760,
OGLUM07G08780, OGLUM07G08830, OGLUM07G08850, OGLUM07G08890, OGLUM07G08940, OGLUM07G08950, OGLUM07G09010, OGLUM07G09040, OGLUM07G09060, OGLUM07G09080, OGLUM07G09090, OGLUM07G09100, OGLUM07G09120, OGLUM07G09190, OGLUM07G09210, OGLUM07G09280, OGLUM07G09300, OGLUM07G09330, OGLUM07G09370, OGLUM07G09410, OGLUM07G09450, OGLUM07G09470, OGLUM07G09510, OGLUM07G09540, OGLUM07G09600,
OGLUM07G09670, OGLUM07G09680, OGLUM07G09710, OGLUM07G09740, OGLUM07G09870, OGLUM07G10000, OGLUM07G10030, OGLUM07G10100, OGLUM07G10120, OGLUM07G10140, OGLUM07G10150, OGLUM07G10180, OGLUM07G10250, OGLUM07G10290, OGLUM07G10310, OGLUM07G10330, OGLUM07G10340, OGLUM07G10350, OGLUM07G10360, OGLUM07G10390, OGLUM07G10410, OGLUM07G10420, OGLUM07G10450, OGLUM07G10460, OGLUM07G10480,
OGLUM07G10510, OGLUM07G10580, OGLUM07G10590, OGLUM07G10620, OGLUM07G10630, OGLUM07G10650, OGLUM07G10750, OGLUM07G10770, OGLUM07G10790, OGLUM07G10820, OGLUM07G10840, OGLUM07G10860, OGLUM07G10890, OGLUM07G10930, OGLUM07G10940, OGLUM07G10950, OGLUM07G10970, OGLUM07G10980, OGLUM07G11120, OGLUM07G11130, OGLUM07G11180, OGLUM07G11190, OGLUM07G11280, OGLUM07G11290, OGLUM07G11320,
OGLUM07G11380, OGLUM07G11430, OGLUM07G11450, OGLUM07G11490, OGLUM07G11560, OGLUM07G11590, OGLUM07G11710, OGLUM07G11720, OGLUM07G11730, OGLUM07G11790, OGLUM07G11800, OGLUM07G11810, OGLUM07G11830, OGLUM07G11860, OGLUM07G11880, OGLUM07G11900, OGLUM07G11990, OGLUM07G12000, OGLUM07G12050, OGLUM07G12070, OGLUM07G12110, OGLUM07G12130, OGLUM07G12150, OGLUM07G12170, OGLUM07G12200,
OGLUM07G12240, OGLUM07G12250, OGLUM07G12260, OGLUM07G12280, OGLUM07G12320, OGLUM07G12350, OGLUM07G12380, OGLUM07G12450, OGLUM07G12460, OGLUM07G12490, OGLUM07G12500, OGLUM07G12530, OGLUM07G12550, OGLUM07G12570, OGLUM07G12590, OGLUM07G12610, OGLUM07G12670, OGLUM07G12680, OGLUM07G12690, OGLUM07G12720, OGLUM07G12760, OGLUM07G12850, OGLUM07G12860, OGLUM07G12910, OGLUM07G12930,
OGLUM07G12940, OGLUM07G12950, OGLUM07G13000, OGLUM07G13050, OGLUM07G13060, OGLUM07G13110, OGLUM07G13120, OGLUM07G13130, OGLUM07G13190, OGLUM07G13210, OGLUM07G13220, OGLUM07G13230, OGLUM07G13260, OGLUM07G13270, OGLUM07G13290, OGLUM07G13370, OGLUM07G13410, OGLUM07G13470, OGLUM07G13490, OGLUM07G13510, OGLUM07G13540, OGLUM07G13550, OGLUM07G13560, OGLUM07G13570, OGLUM07G13620,
OGLUM07G13640, OGLUM07G13650, OGLUM07G13700, OGLUM07G13800, OGLUM07G13840, OGLUM07G13880, OGLUM07G13890, OGLUM07G13930, OGLUM07G14030, OGLUM07G14040, OGLUM07G14060, OGLUM07G14160, OGLUM07G14180, OGLUM07G14200, OGLUM07G14210, OGLUM07G14240, OGLUM07G14250, OGLUM07G14270, OGLUM07G14310, OGLUM07G14380, OGLUM07G14400, OGLUM07G14430, OGLUM07G14440, OGLUM07G14450, OGLUM07G14470,
OGLUM07G14480, OGLUM07G14490, OGLUM07G14510, OGLUM07G14520, OGLUM07G14530, OGLUM07G14540, OGLUM07G14550, OGLUM07G14560, OGLUM07G14640, OGLUM07G14660, OGLUM07G14670, OGLUM07G14700, OGLUM07G14710, OGLUM07G14730, OGLUM07G14800, OGLUM07G14810, OGLUM07G14820, OGLUM07G14830, OGLUM07G14860, OGLUM07G14940, OGLUM07G15000, OGLUM07G15020, OGLUM07G15070, OGLUM07G15120, OGLUM07G15140,
OGLUM07G15170, OGLUM07G15180, OGLUM07G15270, OGLUM07G15320, OGLUM07G15350, OGLUM07G15360, OGLUM07G15410, OGLUM07G15430, OGLUM07G15440, OGLUM07G15460, OGLUM07G15510, OGLUM07G15630, OGLUM07G15690, OGLUM07G15740, OGLUM07G15780, OGLUM07G15840, OGLUM07G15860, OGLUM07G15870, OGLUM07G15900, OGLUM07G15910, OGLUM07G15920, OGLUM07G15980, OGLUM07G15990, OGLUM07G16000, OGLUM07G16020,
OGLUM07G16030, OGLUM07G16110, OGLUM07G16140, OGLUM07G16150, OGLUM07G16170, OGLUM07G16190, OGLUM07G16320, OGLUM07G16330, OGLUM07G16340, OGLUM07G16360, OGLUM07G16380, OGLUM07G16410, OGLUM07G16430, OGLUM07G16440, OGLUM07G16520, OGLUM07G16550, OGLUM07G16630, OGLUM07G16640, OGLUM07G16670, OGLUM07G16760, OGLUM07G16770, OGLUM07G16800, OGLUM07G16820, OGLUM07G16860, OGLUM07G16880,
OGLUM07G16890, OGLUM07G16910, OGLUM07G16930, OGLUM07G17040, OGLUM07G17080, OGLUM07G17160, OGLUM07G17220, OGLUM07G17250, OGLUM07G17260, OGLUM07G17300, OGLUM07G17370, OGLUM07G17420, OGLUM07G17440, OGLUM07G17460, OGLUM07G17470, OGLUM07G17500, OGLUM07G17510, OGLUM07G17540, OGLUM07G17550, OGLUM07G17580, OGLUM07G17620, OGLUM07G17650, OGLUM07G17680, OGLUM07G17690, OGLUM07G17800,
OGLUM07G17910, OGLUM07G17940, OGLUM07G17950, OGLUM07G17960, OGLUM07G17990, OGLUM07G18010, OGLUM07G18030, OGLUM07G18100, OGLUM07G18110, OGLUM07G18130, OGLUM07G18160, OGLUM07G18210, OGLUM07G18240, OGLUM07G18300, OGLUM07G18310, OGLUM07G18340, OGLUM07G18370, OGLUM07G18390, OGLUM07G18410, OGLUM07G18450, OGLUM07G18460, OGLUM07G18480, OGLUM07G18500, OGLUM07G18520, OGLUM07G18550,
OGLUM07G18570, OGLUM07G18580, OGLUM07G18590, OGLUM07G18620, OGLUM07G18630, OGLUM07G18650, OGLUM07G18680, OGLUM07G18740, OGLUM07G18760, OGLUM07G18860, OGLUM07G18890, OGLUM07G18910, OGLUM07G18940, OGLUM07G18950, OGLUM07G19020, OGLUM07G19070, OGLUM07G19080, OGLUM07G19100, OGLUM07G19120, OGLUM07G19170, OGLUM07G19210, OGLUM07G19250, OGLUM07G19310, OGLUM07G19380, OGLUM07G19400,
OGLUM07G19450, OGLUM07G19460, OGLUM07G19520, OGLUM07G19540, OGLUM07G19590, OGLUM07G19620, OGLUM07G19640, OGLUM07G19650, OGLUM07G19700, OGLUM07G19740, OGLUM07G19760, OGLUM07G19840, OGLUM07G19860, OGLUM07G19930, OGLUM07G19950, OGLUM07G20060, OGLUM07G20120, OGLUM07G20140, OGLUM07G20210, OGLUM07G20240, OGLUM07G20260, OGLUM07G20320, OGLUM07G20360, OGLUM07G20370, OGLUM07G20400,
OGLUM07G20410, OGLUM07G20420, OGLUM07G20500, OGLUM07G20510, OGLUM07G20530, OGLUM07G20540, OGLUM07G20590, OGLUM07G20620, OGLUM07G20640, OGLUM07G20650, OGLUM07G20680, OGLUM07G20740, OGLUM07G20770, OGLUM07G20800, OGLUM07G20830, OGLUM07G20840, OGLUM07G20850, OGLUM07G20940, OGLUM07G21060, OGLUM07G21070, OGLUM07G21080, OGLUM07G21090, OGLUM07G21100, OGLUM07G21130, OGLUM07G21150,
OGLUM07G21160, OGLUM07G21170, OGLUM07G21200, OGLUM07G21210, OGLUM07G21220, OGLUM07G21240, OGLUM07G21310, OGLUM07G21320, OGLUM07G21350, OGLUM07G21410, OGLUM07G21510, OGLUM07G21580, OGLUM07G21610, OGLUM07G21640, OGLUM07G21700, OGLUM07G21780, OGLUM07G21850, OGLUM07G21870, OGLUM07G21880, OGLUM07G21890, OGLUM07G21910, OGLUM07G21940, OGLUM07G21950, OGLUM07G22000, OGLUM07G22020,
OGLUM07G22070, OGLUM07G22080, OGLUM07G22100, OGLUM07G22110, OGLUM07G22130, OGLUM07G22170, OGLUM07G22220, OGLUM07G22230, OGLUM07G22260, OGLUM07G22270, OGLUM07G22280, OGLUM07G22290, OGLUM07G22300, OGLUM07G22350, OGLUM07G22370, OGLUM07G22390, OGLUM07G22410, OGLUM07G22470, OGLUM07G22510, OGLUM07G22600, OGLUM07G22610, OGLUM07G22630, OGLUM07G22680, OGLUM07G22690, OGLUM07G22710,
OGLUM07G22800, OGLUM07G22830, OGLUM07G22860, OGLUM07G22890, OGLUM07G22910, OGLUM07G22930, OGLUM07G22940, OGLUM07G22970, OGLUM07G22990, OGLUM07G23010, OGLUM07G23020, OGLUM07G23030, OGLUM07G23040, OGLUM07G23080, OGLUM07G23160, OGLUM07G23170, OGLUM07G23180, OGLUM07G23210, OGLUM07G23280, OGLUM07G23300, OGLUM07G23330, OGLUM07G23340, OGLUM07G23410, OGLUM07G23430, OGLUM07G23470,
OGLUM07G23480, OGLUM07G23520, OGLUM07G23530, OGLUM07G23600, OGLUM07G23650, OGLUM07G23680, OGLUM07G23810, OGLUM07G23820, OGLUM07G23920, OGLUM07G23940, OGLUM07G24000, OGLUM07G24010, OGLUM07G24020, OGLUM07G24040, OGLUM07G24060, OGLUM07G24100, OGLUM07G24120, OGLUM07G24130, OGLUM07G24150, OGLUM07G24170, OGLUM07G24220, OGLUM07G24230, OGLUM07G24240, OGLUM07G24250, OGLUM07G24260
